phaeogem Aureococcus anophagefferens: guanosine nucleotides degradation II
Organism: Aureococcus anophagefferens
4 reactions and 13 genes.

1. Guanosine 5'-monophosphate phosphohydrolase (RXN-7609)
   GMP + H2O → guanosine + phosphate  (cytosol)
   Genes: (EGB02344) or (EGB06878) or (EGB13031) or (EGB12950) or (EGB11510) or (EGB11922) or (EGB12638) or (EGB07056)

2. guanosine hydrolase (RXN0-366)
   guanosine + H2O → D-ribofuranose + guanine  (cytosol)
   Genes: EGB10554

3. Guanine aminohydrolase (GUANINE-DEAMINASE-RXN)
   H+ + H2O + guanine → ammonium + xanthine  (cytosol)
   Genes: (EGB11017) or (EGB05999)

4. xanthine:NAD+ oxidoreductase (RXN0-901)
   xanthine + NAD+ + H2O ⇌ urate + NADH + H+  (cytosol)
   Genes: (EGB10159) or (EGB08328)